Lipoprotein biosynthesis (signal peptide cleavage) in Tanticharoenia sakaeratensis NBRC 103193

Class: Protein modification. Proteins placed by automatic annotation (unreviewed entries).

Other members. Genes: lspA (Tasa_048_167, A0A0D6MPC0)
